# RNA processing > RNA 3'-end processing > snRNA maturation > DSP snRNA processing complex > component DSP4

Organism: Eragrostis curvula
Source: MapMan bin assignment (PLAZA 5.0)

Genes assigned to this bin (1):
- EJB05_18026

Identifier: 16.3.2.1.4
Parent bin: RNA processing > RNA 3'-end processing > snRNA maturation > DSP snRNA processing complex
